D-tagatose 6-phosphate degradation in Photobacterium malacitanum

Class: Carbohydrate metabolism. Proteins placed by automatic annotation (unreviewed entries).

Other members. Genes: gatY (PMAL9190_01819, A0A1Y6MDV3), kbaZ (PMAL9190_02415, A0A1Y6MJ72)
